A KEGG organism pathway
Organism: Pseudomonas alvandae SWRI17 (Prokaryotes > Bacteria > other Gammaproteobacteria > Pseudomonas)
Derived from the reference map by orthology, which does not show that the pathway is active here.

Reactions:
Palmitoyl-CoA => Hexadecanoic acid. Palmitoyl-CoA + H2O <=> CoA + Hexadecanoic acid (R01274, EC 3.1.2.2, 3.1.2.20, 3.1.2.-). Catalysed by acyl-CoA thioesterase I: KSS97_20490; acyl-CoA thioesterase II: tesB (KSS97_25175); acyl-CoA thioesterase: KSS97_00490.
Stearoyl-CoA => Oleoyl-CoA. Stearoyl-CoA + 2 Ferrocytochrome b5 + Oxygen + 2 H+ <=> Oleoyl-CoA + 2 Ferricytochrome b5 + 2 H2O (R02222, EC 1.14.19.1). Catalysed by stearoyl-CoA desaturase (Delta-9 desaturase): KSS97_01845.
Palmitoyl-CoA => Palmitoleoyl-CoA. Palmitoyl-CoA + 2 Ferrocytochrome b5 + Oxygen + 2 H+ <=> Palmitoleoyl-CoA + 2 Ferricytochrome b5 + 2 H2O (R12173, EC 1.14.19.1). Catalysed by stearoyl-CoA desaturase (Delta-9 desaturase): KSS97_01845.

This pathway is Biosynthesis of unsaturated fatty acids - Pseudomonas alvandae SWRI17.
KEGG pathway palv01040
Class: Metabolism > Lipid metabolism
